AMP biosynthesis via salvage pathway in Pelotomaculum propionicicum

Class: Purine metabolism. Proteins placed by automatic annotation (unreviewed entries).

Sub-pathway: AMP from ADP
Step 1 of 1: adenylate kinase (EC 2.7.4.3). Genes: adk (Pmgp_02798, A0A4Y7RM37)
  AMP + ATP = 2 ADP [RHEA:12973]

Sub-pathway: AMP from adenine
Step 1 of 1: adenine phosphoribosyltransferase (EC 2.4.2.7). Genes: apt (Pmgp_03138, A0A4Y7RKA1)
  AMP + diphosphate = 5-phospho-alpha-D-ribose 1-diphosphate + adenine [RHEA:16609]
